Organism: Psychrobacillus psychrotolerans. Proteins placed by automatic annotation (unreviewed entries).

Sub-pathway: CDP-diacylglycerol from sn-glycerol 3-phosphate
Step 3 of 3: phosphatidate cytidylyltransferase (EC 2.7.7.41). Genes: SAMN05421670_1197 (A0A1I5WC88)
  a 1,2-diacyl-sn-glycero-3-phosphate + CTP + H(+) = a CDP-1,2-diacyl-sn-glycerol + diphosphate [RHEA:16229]

Pathway: CDP-diacylglycerol biosynthesis (phospholipid metabolism) in Psychrobacillus psychrotolerans.
